Lipoprotein biosynthesis (diacylglyceryl transfer) in Lampropedia hyalina DSM 16112

Class: Protein modification. Proteins placed by automatic annotation (unreviewed entries).

Member: phosphatidylglycerol--prolipoprotein diacylglyceryl transferase (EC 2.5.1.145). Genes: lgt (SAMN02745117_00576, A0A1M4V2W7)
  L-cysteinyl-[prolipoprotein] + a 1,2-diacyl-sn-glycero-3-phospho-(1'-sn-glycerol) = an S-1,2-diacyl-sn-glyceryl-L-cysteinyl-[prolipoprotein] + sn-glycerol 1-phosphate + H(+) [RHEA:56712]
